Organism: Oryza sativa ssp. japonica
Source: MapMan bin assignment (PLAZA 5.0)

Genes assigned to this bin (1):
- LOC4327706 (replication protein A 14 kDa subunit-like)

MapMan bin: Cell cycle organisation > mitosis and meiosis > meiotic recombination > DNA strand exchange > RPA presynaptic filament assembly factor complex > component RPA3
Identifier: 13.3.5.4.4.3
Parent bin: Cell cycle organisation > mitosis and meiosis > meiotic recombination > DNA strand exchange > RPA presynaptic filament assembly factor complex
